Pathway: Pentose phosphate pathway - Megalopta genalis
KEGG pathway mgen00030
Organism: Megalopta genalis (Eukaryotes > Animals > Insects > Hymenoptera)
Projected from a reference pathway through KEGG orthologs, so not all of it need apply to this organism.
Class: Metabolism > Carbohydrate metabolism

Pentose phosphate pathway, non-oxidative phase, fructose-6P => ribose-5P (module M00007, complete in this genome)
1) D-Fructose 6-phosphate + D-Glyceraldehyde 3-phosphate <=> D-Erythrose 4-phosphate + D-Xylulose 5-phosphate (R01067, EC 2.2.1.1). Catalysed by transketolase: 117229592.
2) D-Erythrose 4-phosphate + D-Fructose 6-phosphate <=> Sedoheptulose 7-phosphate + D-Glyceraldehyde 3-phosphate. Sedoheptulose 7-phosphate + D-Glyceraldehyde 3-phosphate <=> D-Erythrose 4-phosphate + D-Fructose 6-phosphate (R08575, EC 2.2.1.2). Catalysed by transaldolase: Taldo (117221170).
3) Sedoheptulose 7-phosphate + D-Glyceraldehyde 3-phosphate <=> D-Ribose 5-phosphate + D-Xylulose 5-phosphate (R01641, EC 2.2.1.1). Catalysed by transketolase: 117229592.
4) D-Xylulose 5-phosphate <=> D-Ribulose 5-phosphate. D-Ribulose 5-phosphate <=> D-Xylulose 5-phosphate (R01529, EC 5.1.3.1). Catalysed by ribulose-phosphate 3-epimerase: Rpe (117225200).
5) D-Ribulose 5-phosphate <=> D-Ribose 5-phosphate. D-Ribose 5-phosphate <=> D-Ribulose 5-phosphate (R01056, EC 5.3.1.6). Catalysed by ribose 5-phosphate isomerase A: Rpi (117219726).

Pentose phosphate pathway (Pentose phosphate cycle) (module M00004, partly present)
1) beta-D-Glucose 6-phosphate => D-Glucono-1,5-lactone 6-phosphate. Reaction R02736 or R10907. No gene is listed for this step.
2) D-Glucono-1,5-lactone 6-phosphate => 6-Phospho-D-gluconate. D-Glucono-1,5-lactone 6-phosphate + H2O <=> 6-Phospho-D-gluconate (R02035, EC 3.1.1.31). Catalysed by 6-phosphogluconolactonase: Pgls (117228568).
3) 6-Phospho-D-gluconate => D-Ribulose 5-phosphate. 6-Phospho-D-gluconate + NADP+ <=> D-Ribulose 5-phosphate + CO2 + NADPH + H+ (R01528, EC 1.1.1.44). Catalysed by 6-phosphogluconate dehydrogenase: Pgd (117219786). Alternatively: 6-Phospho-D-gluconate + NAD+ <=> D-Ribulose 5-phosphate + CO2 + NADH + H+ (R10221, EC 1.1.1.343). Catalysed by 6-phosphogluconate dehydrogenase: Pgd.
4) D-Ribulose 5-phosphate <=> D-Xylulose 5-phosphate. Reaction R01529 (Rpe), as in step 4 of module M00007.
5) From the product of step 3: D-Ribulose 5-phosphate <=> D-Ribose 5-phosphate. Reaction R01056 (Rpi), as in step 5 of module M00007.
6) D-Ribose 5-phosphate + D-Xylulose 5-phosphate <=> Sedoheptulose 7-phosphate + D-Glyceraldehyde 3-phosphate. Reaction R01641 (117229592), as in step 3 of module M00007.
7) Sedoheptulose 7-phosphate + D-Glyceraldehyde 3-phosphate <=> D-Erythrose 4-phosphate + D-Fructose 6-phosphate. Reaction R08575 (Taldo), as in step 2 of module M00007.
8) D-Erythrose 4-phosphate + D-Xylulose 5-phosphate <=> D-Fructose 6-phosphate + D-Glyceraldehyde 3-phosphate. Reaction R01067 (117229592), as in step 1 of module M00007.
9) D-Fructose 6-phosphate <=> alpha-D-Glucose 6-phosphate. alpha-D-Glucose 6-phosphate <=> D-Fructose 6-phosphate (R13199, EC 5.3.1.9). Catalysed by glucose-6-phosphate isomerase: Pgi (117218373).
10) alpha-D-Glucose 6-phosphate <=> beta-D-Glucose 6-phosphate (R02739, EC 5.3.1.9). Catalysed by glucose-6-phosphate isomerase: Pgi.

Further reactions
- D-Fructose 6-phosphate => D-Fructose 1,6-bisphosphate. ATP + D-Fructose 6-phosphate <=> ADP + D-Fructose 1,6-bisphosphate (R00756, EC 2.7.1.11). Catalysed by 6-phosphofructokinase 1: Pfk (117223359).
- D-Ribose 5-phosphate <=> 5-Phospho-alpha-D-ribose 1-diphosphate. ATP + D-Ribose 5-phosphate <=> AMP + 5-Phospho-alpha-D-ribose 1-diphosphate (R01049, EC 2.7.6.1). Catalysed by ribose-phosphate pyrophosphokinase: Prps (117228650).
- D-Fructose 1,6-bisphosphate => D-Fructose 6-phosphate. D-Fructose 1,6-bisphosphate + H2O <=> D-Fructose 6-phosphate + Orthophosphate (R00762, EC 3.1.3.11). Catalysed by fructose-1,6-bisphosphatase I: fbp (117227122).
- alpha-D-Glucose 6-phosphate <=> beta-D-Fructose 6-phosphate (R02740, EC 5.3.1.9). Catalysed by glucose-6-phosphate isomerase: Pgi.
- D-Glycerate => 2-Phospho-D-glycerate. D-Glycerate + ATP <=> 2-Phospho-D-glycerate + ADP (R08572, EC 2.7.1.165). Catalysed by glycerate 2-kinase: 117217667, 117226659.
- D-Glucose => D-Glucono-1,5-lactone. D-Glucose + Quinone <=> D-Glucono-1,5-lactone + Hydroquinone (R00305, EC 1.1.5.9). Catalysed by glucose 1-dehydrogenase (FAD, quinone): 117218409, 117219239, 117219240, 117221871.
- D-Ribose <=> D-Ribose 5-phosphate. ATP + D-Ribose <=> ADP + D-Ribose 5-phosphate (R01051, EC 2.7.1.15). Catalysed by ribokinase: 117220002.
- alpha-D-Ribose 1-phosphate <=> D-Ribose 5-phosphate (R01057, EC 5.4.2.2, 5.4.2.7). Catalysed by phosphoglucomutase: Pgm1 (117219732); phosphoglucomutase / phosphopentomutase: Pgm2a (117221728).
- 2-Deoxy-D-ribose 1-phosphate <=> 2-Deoxy-D-ribose 5-phosphate (R02749, EC 5.4.2.7). Catalysed by phosphoglucomutase / phosphopentomutase: Pgm2a.
- 2-Deoxy-D-ribose 5-phosphate <=> D-Glyceraldehyde 3-phosphate. 2-Deoxy-D-ribose 5-phosphate <=> D-Glyceraldehyde 3-phosphate + Acetaldehyde (R01066, EC 4.1.2.4). Catalysed by deoxyribose-phosphate aldolase: Dera (117220235).
- Deoxyribose <=> 2-Deoxy-D-ribose 5-phosphate. 2-Deoxy-D-ribose 5-phosphate + ADP <=> Deoxyribose + ATP (R02750, EC 2.7.1.15). Catalysed by ribokinase: 117220002.

Modules complete in this genome
- PRPP biosynthesis, ribose-5P => PRPP (M00005)
- Pentose phosphate pathway, non-oxidative phase, fructose-6P => ribose-5P (M00007)
